EPHA6
Organism: Pan troglodytes

Receptors in cell-cell communication lists:
EFNA1: listed by ConnectomeDB2025; inferred from the human pair; PMID 22568954
EFNA2: listed by ConnectomeDB2025; inferred from the human pair; PMID 22568954
EFNA3: listed by ConnectomeDB2025; inferred from the human pair; PMID 22568954
EFNA4: listed by ConnectomeDB2025; inferred from the human pair; PMID 22568954
EFNA5: listed by ConnectomeDB2025; inferred from the human pair; PMID 22568954